N(7)-methylguanine-tRNA biosynthesis in Cyclospora cayetanensis

Class: tRNA modification. Proteins placed by automatic annotation (unreviewed entries).

Member: tRNA (guanine(46)-N(7))-methyltransferase (EC 2.1.1.33). Genes: LOC34621838 (A0A6P6S124)
  guanosine(46) in tRNA + S-adenosyl-L-methionine = N(7)-methylguanosine(46) in tRNA + S-adenosyl-L-homocysteine [RHEA:42708]
